A KEGG organism pathway
Organism: Sphingosinicella wutangchuni LY54 (Prokaryotes > Bacteria > Alphaproteobacteria > Sphingomonas)
Projected from a reference pathway through KEGG orthologs, so not all of it need apply to this organism.
Only part of this genome's gene assignments is listed here.

Reactions
- Enzyme N6-(dihydrolipoyl)lysine <=> Enzyme N6-(lipoyl)lysine. Enzyme N6-(dihydrolipoyl)lysine + NAD+ <=> Enzyme N6-(lipoyl)lysine + NADH + H+ (R07618, EC 1.8.1.4). Catalysed by dihydrolipoyl dehydrogenase: lpdA (SH591_10060), lpdA (SH591_10235).
- Succinyl-CoA <=> Succinate. ATP + Succinate + CoA <=> ADP + Orthophosphate + Succinyl-CoA (R00405, EC 6.2.1.5). Catalysed by succinyl-CoA synthetase alpha subunit: sucD (SH591_10250); succinyl-CoA synthetase beta subunit: sucC (SH591_09195).
- Fumarate <=> (S)-Malate. (S)-Malate <=> Fumarate + H2O (R01082, EC 4.2.1.2). Catalysed by fumarate hydratase, class II: fumC (SH591_05875).

Name of this pathway: Citrate cycle (TCA cycle) - Sphingosinicella wutangchuni LY54
KEGG pathway swu00020
Class: Metabolism > Carbohydrate metabolism
